Organism: Shinella kummerowiae. Proteins placed by automatic annotation (unreviewed entries).

Sub-pathway: AMP from ADP
Step 1 of 1: adenylate kinase (EC 2.7.4.3). Genes: adk (GR138_13620, A0A6N8SH70)
  AMP + ATP = 2 ADP [RHEA:12973]

Sub-pathway: AMP from adenine
Step 1 of 1: adenine phosphoribosyltransferase (EC 2.4.2.7). Genes: apt (GR138_03585, A0A6N8S784)
  AMP + diphosphate = 5-phospho-alpha-D-ribose 1-diphosphate + adenine [RHEA:16609]

Pathway: AMP biosynthesis via salvage pathway (purine metabolism) in Shinella kummerowiae.
